5-methoxycarbonylmethyl-2-thiouridine-tRNA biosynthesis in Emergomyces africanus

Class: tRNA modification. Proteins placed by automatic annotation (unreviewed entries).

Member: tRNA carboxymethyluridine synthase (EC 2.3.1.311). Genes: ACJ72_06300 (A0A1B7NRF8)
  uridine(34) in tRNA + acetyl-CoA + S-adenosyl-L-methionine + H2O = 5-(carboxymethyl)uridine(34) in tRNA + 5'-deoxyadenosine + L-methionine + CoA + 2 H(+) [RHEA:61020]
Other members. Genes: ACJ72_07765 (A0A1B7NMV7), ACJ72_05140 (A0A1B7NV54), NCS6 (ACJ72_03539, A0A1B7NZD0), ACJ72_02318 (A0A1B7P2V3), NCS2 (ACJ72_01760, A0A1B7P4E7), ACJ72_01007 (A0A1B7P6H3), ACJ72_00163 (A0A1B7P8W5)
